Pathway: Tryptophan metabolism - Sulfuricella denitrificans
KEGG pathway sdr00380
Organism: Sulfuricella denitrificans (Prokaryotes > Bacteria > Betaproteobacteria > Sulfuricella)
Projected from a reference pathway through KEGG orthologs, so not all of it need apply to this organism.
Class: Metabolism > Amino acid metabolism

## Reactions
- 5-Hydroxy-L-tryptophan => Serotonin. 5-Hydroxy-L-tryptophan <=> Serotonin + CO2 (R02701, EC 4.1.1.28). Catalysed by aromatic-L-amino-acid/L-tryptophan decarboxylase: SCD_n01639.
- L-Tryptophan => Tryptamine. L-Tryptophan <=> Tryptamine + CO2 (R00685, EC 4.1.1.105, 4.1.1.28). Catalysed by aromatic-L-amino-acid/L-tryptophan decarboxylase: SCD_n01639.
- 3-Hydroxyanthranilate => Cinnavalininate. 2 3-Hydroxyanthranilate + 4 Oxygen <=> Cinnavalininate + 2 Superoxide + 2 Hydrogen peroxide + 2 H+ (R02670, EC 1.11.1.21). Catalysed by catalase-peroxidase: SCD_n02370.
- 2-Oxoadipate => Glutaryl-CoA. 2-Oxoadipate + CoA + NAD+ <=> Glutaryl-CoA + CO2 + NADH + H+ (R01933, EC 1.2.1.-). Catalysed by dihydrolipoyl dehydrogenase: lpdA3 (SCD_n01502), SCD_n00853, SCD_n02704; 2-oxoglutarate dehydrogenase E2 component (dihydrolipoamide succinyltransferase): sucB (SCD_n01501).
- 5-Hydroxykynurenine => 5-Hydroxykynurenamine. 5-Hydroxykynurenamine + CO2 <=> 5-Hydroxykynurenine (R04909, EC 4.1.1.28). Catalysed by aromatic-L-amino-acid/L-tryptophan decarboxylase: SCD_n01639.
